Organism: Dioscorea dumetorum
Source: MapMan bin assignment (PLAZA 5.0)

Genes assigned to this bin (3):
- DDU556G0493
- DDU739G0204
- DDU494G0014

MapMan bin: Redox homeostasis > thiol-based redox regulation > thioredoxin activities > Y-type thioredoxin
Identifier: 10.4.3.6
Parent bin: Redox homeostasis > thiol-based redox regulation > thioredoxin activities
